Organism: Pseudomonas batumici. Proteins placed by automatic annotation (unreviewed entries).

Member: 3-hydroxyisobutyrate dehydrogenase (EC 1.1.1.31). Genes: UCMB321_0810 (A0A0C2I818)
  3-hydroxy-2-methylpropanoate + NAD(+) = 2-methyl-3-oxopropanoate + NADH + H(+) [RHEA:17681]

Pathway: L-valine degradation (amino-acid degradation) in Pseudomonas batumici.
